Organism: Durio zibethinus
Source: MapMan bin assignment (PLAZA 5.0)

De novo (8):
Duzib268G0828, Duzib248G0257, Duzib132G1257, Duzib268G0384, Duzib106G0894, Duzib213G0438, Duzib133G0510, Duzib128G1866

Salvage (2):
Duzib264G0097, Duzib147G0966

MapMan bin: Carbohydrate metabolism > nucleotide sugar biosynthesis > UDP-N-acetylglucosamine biosynthesis
Identifier: 3.13.9
Parent bin: Carbohydrate metabolism > nucleotide sugar biosynthesis
Child terms with annotated genes: Carbohydrate metabolism > nucleotide sugar biosynthesis > UDP-N-acetylglucosamine biosynthesis > de novo biosynthesis (8); Carbohydrate metabolism > nucleotide sugar biosynthesis > UDP-N-acetylglucosamine biosynthesis > salvage biosynthesis (2)
